Putrescine biosynthesis I

Organism: Brassica oleracea
Source: Plant Reactome R-BOL-1119447; GO: obsolete putrescine biosynthetic process from arginine (GO:0033388)

Inferred computationally, by protein orthology, from the curated rice pathway; names of forms and residue numbers follow that pathway's proteins.

Parent pathway: Amine and polyamine biosynthesis

Steps:

(1) Arginine decarboxylase
Reaction: L-Arg → CO2 + AGM
Compartment: cytosol
Catalyst: Homologues of pyridoxal-dependent decarboxylase protein (LOC_OS06G04070.1), arginine decarboxylase activity (EC 4.1.1.19)
Where:
  L-Arg = L-argininium(1+)
  AGM = agmatinium(2+)
  Homologues of pyridoxal-dependent decarboxylase protein (LOC_OS06G04070.1) = any of LOC106309164, LOC106334940, Bo1g007010, LOC106306189
Leads on, in another pathway, to: Agmatine deiminase (in Putrescine biosynthesis II)

Members (4): Bo1g007010, LOC106306189, LOC106309164, LOC106334940